Urea degradation in Bordetella genomosp. 8

Class: Nitrogen metabolism. Proteins placed by automatic annotation (unreviewed entries).

Sub-pathway: CO(2) and NH(3) from urea (urease route)
Step 1 of 1: urease (EC 3.5.1.5). Genes: ureC (CAL12_18380, A0A1W6YNC0), ureA (CAL12_18365, A0A1W6YNE2), ureB (CAL12_18375, A0A1W6YNU2)
  urea + 2 H2O + H(+) = hydrogencarbonate + 2 NH4(+) [RHEA:20557]
